Organism: Phaeobacter porticola. Proteins placed by automatic annotation (unreviewed entries).

Sub-pathway: UMP from uracil
Step 1 of 1: uracil phosphoribosyltransferase (EC 2.4.2.9). Genes: upp (PhaeoP97_01193, A0A1L3I3D4)
  UMP + diphosphate = 5-phospho-alpha-D-ribose 1-diphosphate + uracil [RHEA:13017]

Pathway: UMP biosynthesis via salvage pathway (pyrimidine metabolism) in Phaeobacter porticola.
